L-threonine biosynthesis in Morganella psychrotolerans

Class: Amino-acid biosynthesis. Proteins placed by automatic annotation (unreviewed entries).

Sub-pathway: L-threonine from L-aspartate
Step 1 of 5: aspartate kinase (EC 2.7.2.4). Genes: AYY18_17155 (A0A1B8HRU5)
  L-aspartate + ATP = 4-phospho-L-aspartate + ADP [RHEA:23776]
Step 1 of 5: aspartate kinase (EC 2.7.2.4); homoserine dehydrogenase (EC 1.1.1.3). Genes: AYY18_17930 (A0A1B8HRK5), AYY18_13475 (A0A1B8HTP2)
  L-aspartate + ATP = 4-phospho-L-aspartate + ADP [RHEA:23776]
  L-homoserine + NAD(+) = L-aspartate 4-semialdehyde + NADH + H(+) [RHEA:15757]
  L-homoserine + NADP(+) = L-aspartate 4-semialdehyde + NADPH + H(+) [RHEA:15761]
Step 2 of 5: aspartate-semialdehyde dehydrogenase (EC 1.2.1.11). Genes: asd (AYY18_14580, A0A1B8HSK8)
  L-aspartate 4-semialdehyde + phosphate + NADP(+) = 4-phospho-L-aspartate + NADPH + H(+) [RHEA:24284]
Step 4 of 5: homoserine kinase (EC 2.7.1.39). Genes: thrB (AYY18_13470, A0A1B8HTT8)
  L-homoserine + ATP = O-phospho-L-homoserine + ADP + H(+) [RHEA:13985]
Step 5 of 5: threonine synthase (EC 4.2.3.1). Genes: AYY18_13465 (A0A1B8HTA1)
  O-phospho-L-homoserine + H2O = L-threonine + phosphate [RHEA:10840]
